Polypeptide chain elongation in Heterodermia speciosa

Class: Protein biosynthesis. Proteins placed by automatic annotation (unreviewed entries).

Member. Genes: TEF3 (HETSPECPRED_009929, A0A8H3G793)
  ATP + H2O = ADP + phosphate + H(+) [RHEA:13065]
Other members. Genes: MEF1 (HETSPECPRED_006065, A0A8H3EG47)
